MapMan bin: Cellular respiration > oxidative phosphorylation > NADH dehydrogenase complex > module P (proton translocation) > component ND4L/NQO11
Species: Sequoiadendron giganteum
Database: MapMan bin assignment (PLAZA 5.0)
Identifier: 2.4.1.3.5
Parent bin: Cellular respiration > oxidative phosphorylation > NADH dehydrogenase complex > module P (proton translocation)

Genes assigned to this bin (1):
- SEGI_24171
